L-proline biosynthesis in Bilophila wadsworthia 3_1_6

Class: Amino-acid biosynthesis. Proteins placed by automatic annotation (unreviewed entries).

Sub-pathway: L-glutamate 5-semialdehyde from L-glutamate
Step 1 of 2: glutamate 5-kinase (EC 2.7.2.11). Genes: proB (HMPREF0179_03540, E5YBG7)
  L-glutamate + ATP = L-glutamyl 5-phosphate + ADP [RHEA:14877]
Step 2 of 2: glutamate-5-semialdehyde dehydrogenase (EC 1.2.1.41). Genes: proA (HMPREF0179_01065, E5Y4F3)
  L-glutamate 5-semialdehyde + phosphate + NADP(+) = L-glutamyl 5-phosphate + NADPH + H(+) [RHEA:19541]

Sub-pathway: L-proline from L-glutamate 5-semialdehyde
Step 1 of 1: pyrroline-5-carboxylate reductase (EC 1.5.1.2). Genes: proC (HMPREF0179_02010, E5Y746)
  L-proline + NADP(+) = (S)-1-pyrroline-5-carboxylate + NADPH + 2 H(+) [RHEA:14109]
  L-proline + NAD(+) = (S)-1-pyrroline-5-carboxylate + NADH + 2 H(+) [RHEA:14105]
